Organism: Pomatostomus ruficeps. Proteins placed by automatic annotation (unreviewed entries).

Member: 3-hydroxyisobutyryl-CoA hydrolase (EC 3.1.2.4). Genes: Hibch (POSRUF_R04464, A0A7L2T4U5)
  3-hydroxy-2-methylpropanoyl-CoA + H2O = 3-hydroxy-2-methylpropanoate + CoA + H(+) [RHEA:20888]

Pathway: L-valine degradation (amino-acid degradation) in Pomatostomus ruficeps.
